Pentose phosphate pathway in Kineothrix alysoides
Subsystem of Clostridium_sp__KNHs209_SEED_model (LuisSoares/MMinte), a genome-scale metabolic model of Kineothrix alysoides. It holds 14 reactions and 26 genes.
The model file names no subsystems; reactions are grouped by the subsystem or pathway that their identifiers have in BiGG, VMH, KEGG or MetaCyc, so a group may be only a fragment of its pathway.

reaction | equation | compartment | EC | gene rule | PMID
rxn00772_c0: ATP:D-ribose 5-phosphotransferase | ATP + D-Ribose <-> ADP + H+ + ribose-5-phosphate | cytosol_0 | 2.7.1.15 | fig|1469948.3.peg.2280 or fig|1469948.3.peg.2272 or fig|1469948.3.peg.4164 or fig|1469948.3.peg.3142 | -
rxn00777_c0: D ribose 5 phosphate aldose ketose isomerase | ribose-5-phosphate <-> D-Ribulose5-phosphate | cytosol_0 | 5.3.1.6 | fig|1469948.3.peg.2747 or fig|1469948.3.peg.4149 | -
rxn01116_c0: D-Ribulose-5-phosphate 3-epimerase | D-Ribulose5-phosphate <-> D-Xylulose5-phosphate | cytosol_0 | 5.1.3.1 | (fig|1469948.3.peg.2436 or fig|1469948.3.peg.2972 or fig|1469948.3.peg.3155) or fig|1469948.3.peg.3968 | -
rxn01200_c0: Sedoheptulose 7 phosphate D glyceraldehyde 3 phosphate glycolaldehyde transferase | Glyceraldehyde3-phosphate + Sedoheptulose7-phosphate <-> ribose-5-phosphate + D-Xylulose5-phosphate | cytosol_0 | 2.2.1.1 | (fig|1469948.3.peg.2973 or fig|1469948.3.peg.1889) or (fig|1469948.3.peg.1890 or fig|1469948.3.peg.2974) | -
rxn00770_c0: ATP D ribose 5 phosphate diphosphotransferase | ATP + ribose-5-phosphate <-> AMP + H+ + PRPP | cytosol_0 | 2.7.6.1 | fig|1469948.3.peg.2735 or fig|1469948.3.peg.1248 | -
rxn00778_c0: D-Ribose 1,5-phosphomutase | Ribose 1-phosphate <-> ribose-5-phosphate | cytosol_0 | 5.4.2.2, 5.4.2.7 | fig|1469948.3.peg.1535 or (fig|1469948.3.peg.2934 or fig|1469948.3.peg.2162) | -
rxn01123_c0: ATP:2-dehydro-3-deoxy-D-gluconate 6-phosphotransferase | ATP + 2-keto-3-deoxygluconate <-> ADP + H+ + 2-Keto-3-deoxy-6-phosphogluconate | cytosol_0 | 2.7.1.178, 2.7.1.45 | fig|1469948.3.peg.1514 | -
rxn03884_c0: 2 dehydro 3 deoxy D gluconate 6 phosphate D glyceraldehyde 3 phosphate lyase | 2-Keto-3-deoxy-6-phosphogluconate <-> Pyruvate + Glyceraldehyde3-phosphate | cytosol_0 | 4.1.2.-, 4.1.2.14 | (fig|1469948.3.peg.3287 or fig|1469948.3.peg.1670) and (fig|1469948.3.peg.3287 or fig|1469948.3.peg.1670) | -
rxn01333_c0: sedoheptulose 7 phosphate D glyceraldehyde 3 phosphate glyceronetransferase | Glyceraldehyde3-phosphate + Sedoheptulose7-phosphate <-> D-fructose-6-phosphate + D-Erythrose4-phosphate | cytosol_0 | 2.2.1.2 | fig|1469948.3.peg.3150 | -
rxn00784_c0: 2 deoxy D ribose 5 phosphate acetaldehyde lyase D glyceraldehyde 3 phosphate forming | deoxyribose-5-phosphate <-> Acetaldehyde + Glyceraldehyde3-phosphate | cytosol_0 | 4.1.2.4 | fig|1469948.3.peg.971 | -
rxn08647_c0: ATP R glycerate 2 phosphotransferase | ATP + Glycerate <-> ADP + H+ + 2-Phospho-D-glycerate | cytosol_0 | 2.7.1.-, 2.7.1.165, 2.7.1.31 | fig|1469948.3.peg.4332 | -
rxn01476_c0: 6-Phospho-D-glucono-1,5-lactone lactonohydrolase | H2O + 6-phospho-D-glucono-1-5-lactone -> H+ + 6-Phospho-D-gluconate | cytosol_0 | 3.1.1.31 | fig|1469948.3.peg.1054 | -
rxn01986_c0: 2-Deoxy-D-ribose 1-phosphate 1,5-phosphomutase | deoxyribose-1-phosphate <-> deoxyribose-5-phosphate | cytosol_0 | 5.4.2.7 | fig|1469948.3.peg.1535 | -
rxn01987_c0: Deoxyribokinase | ADP + H+ + deoxyribose-5-phosphate <-> ATP + Thyminose | cytosol_0 | 2.7.1.15 | fig|1469948.3.peg.2280 or fig|1469948.3.peg.2272 or fig|1469948.3.peg.4164 or fig|1469948.3.peg.3142 | -

Genes: fig|1469948.3.peg.3287, fig|1469948.3.peg.1670, fig|1469948.3.peg.2747, fig|1469948.3.peg.4149, fig|1469948.3.peg.2280, fig|1469948.3.peg.2272, fig|1469948.3.peg.4164, fig|1469948.3.peg.3142, fig|1469948.3.peg.1514, fig|1469948.3.peg.2436, fig|1469948.3.peg.2972, fig|1469948.3.peg.3155, fig|1469948.3.peg.3968, fig|1469948.3.peg.4332, fig|1469948.3.peg.1054, fig|1469948.3.peg.3150, fig|1469948.3.peg.1535, fig|1469948.3.peg.971, fig|1469948.3.peg.2735, fig|1469948.3.peg.1248, fig|1469948.3.peg.2973, fig|1469948.3.peg.1889, fig|1469948.3.peg.1890, fig|1469948.3.peg.2974, fig|1469948.3.peg.2934, fig|1469948.3.peg.2162